Organism: Soonwooa buanensis. Proteins placed by automatic annotation (unreviewed entries).

Member: UDP-3-O-(3-hydroxymyristoyl)glucosamine N-acyltransferase (EC 2.3.1.191). Genes: lpxD (SAMN05660477_01890, A0A1T5F7U6)
  a UDP-3-O-[(3R)-3-hydroxyacyl]-alpha-D-glucosamine + a (3R)-hydroxyacyl-[ACP] = a UDP-2-N,3-O-bis[(3R)-3-hydroxyacyl]-alpha-D-glucosamine + holo-[ACP] + H(+) [RHEA:53836]

Pathway: LPS lipid A biosynthesis (bacterial outer membrane biogenesis) in Soonwooa buanensis.
